MapMan bin: Photosynthesis > photophosphorylation > chlororespiration > NADH dehydrogenase-like (NDH) complex > subcomplex A > component NdhK
Species: Chenopodium quinoa
Database: MapMan bin assignment (MapMan store resource 546)
Identifier: 1.1.8.1.2.4
Parent bin: Photosynthesis > photophosphorylation > chlororespiration > NADH dehydrogenase-like (NDH) complex > subcomplex A

Genes assigned to this bin (1):
- yp_009380134.1
